Pathway: Ribosome - Brevundimonas nasdae
KEGG pathway bnd03010
Organism: Brevundimonas nasdae (Prokaryotes > Bacteria > Alphaproteobacteria > Brevundimonas)
The steps and any description are KEGG's general ones. This genome's genes are matched to them by orthology.
Class: Genetic Information Processing > Translation

Genes
* KWG56_01075: 16S ribosomal RNA [K01977]
* KWG56_10995: 16S ribosomal RNA [K01977]
* KWG56_13485: 16S ribosomal RNA [K01977]
* KWG56_01090: 23S ribosomal RNA [K01980]
* KWG56_10980: 23S ribosomal RNA [K01980]
* KWG56_13470: 23S ribosomal RNA [K01980]
* rrf (KWG56_01095): 5S ribosomal RNA [K01985]
* rrf (KWG56_10975): 5S ribosomal RNA [K01985]
* rrf (KWG56_13465): 5S ribosomal RNA [K01985]
* rpsA (KWG56_12260): 30S ribosomal protein S1 [K02945]
* rpsB (KWG56_04735): 30S ribosomal protein S2 [K02967]
* rpsC (KWG56_02825): 30S ribosomal protein S3 [K02982]
* rpsD (KWG56_10740): 30S ribosomal protein S4 [K02986]
* rpsE (KWG56_02880): 30S ribosomal protein S5 [K02988]
* rpsF (KWG56_07565): 30S ribosomal protein S6 [K02990]
* rpsG (KWG56_02735): 30S ribosomal protein S7 [K02992]
* rpsH (KWG56_02865): 30S ribosomal protein S8 [K02994]
* rpsI (KWG56_05120): 30S ribosomal protein S9 [K02996]
* rpsJ (KWG56_02790): 30S ribosomal protein S10 [K02946]
* rpsK (KWG56_02915): 30S ribosomal protein S11 [K02948]
* rpsL (KWG56_02730): 30S ribosomal protein S12 [K02950]
* rpsM (KWG56_02910): 30S ribosomal protein S13 [K02952]
* rpsN (KWG56_02860): 30S ribosomal protein S14 [K02954]
* rpsO (KWG56_16225): 30S ribosomal protein S15 [K02956]
* rpsP (KWG56_17050): 30S ribosomal protein S16 [K02959]
* rpsQ (KWG56_02840): 30S ribosomal protein S17 [K02961]
* rpsR (KWG56_07570): 30S ribosomal protein S18 [K02963]
* rpsS (KWG56_02815): 30S ribosomal protein S19 [K02965]
* rpsT (KWG56_17545): 30S ribosomal protein S20 [K02968]
* rpsU (KWG56_02270): 30S ribosomal protein S21 [K02970]
* rplA (KWG56_02615): 50S ribosomal protein L1 [K02863]
* rplB (KWG56_02810): 50S ribosomal protein L2 [K02886]
* rplC (KWG56_02795): 50S ribosomal protein L3 [K02906]
* rplD (KWG56_02800): 50S ribosomal protein L4 [K02926]
* rplE (KWG56_02855): 50S ribosomal protein L5 [K02931]
* rplF (KWG56_02870): 50S ribosomal protein L6 [K02933]
* rplI (KWG56_07575): 50S ribosomal protein L9 [K02939]
* rplJ (KWG56_02670): 50S ribosomal protein L10 [K02864]
* rplK (KWG56_02610): 50S ribosomal protein L11 [K02867]
* rplL (KWG56_02675): 50S ribosomal protein L7/L12 [K02935]
* rplM (KWG56_05125): 50S ribosomal protein L13 [K02871]
* rplN (KWG56_02845): 50S ribosomal protein L14 [K02874]
* rplO (KWG56_02890): 50S ribosomal protein L15 [K02876]
* rplP (KWG56_02830): 50S ribosomal protein L16 [K02878]
* rplQ (KWG56_02925): 50S ribosomal protein L17 [K02879]
* rplR (KWG56_02875): 50S ribosomal protein L18 [K02881]
* rplS (KWG56_13810): 50S ribosomal protein L19 [K02884]
* rplT (KWG56_17400): 50S ribosomal protein L20 [K02887]
* rplU (KWG56_12525): 50S ribosomal protein L21 [K02888]
* rplV (KWG56_02820): 50S ribosomal protein L22 [K02890]
* KWG56_02805: 50S ribosomal protein L23 [K02892]
* rplX (KWG56_02850): 50S ribosomal protein L24 [K02895]
* KWG56_02185: 50S ribosomal protein L25/general stress protein Ctc [K02897]
* rpmA (KWG56_12520): 50S ribosomal protein L27 [K02899]
* rpmB (KWG56_12180): 50S ribosomal protein L28 [K02902]
* rpmC (KWG56_02835): 50S ribosomal protein L29 [K02904]
* rpmD (KWG56_02885): 50S ribosomal protein L30 [K02907]
* rpmE (KWG56_02355): 50S ribosomal protein L31 [K02909]
* rpmF (KWG56_06130): 50S ribosomal protein L32 [K02911]
* rpmG (KWG56_06960): 50S ribosomal protein L33 [K02913]
* rpmH (KWG56_14620): 50S ribosomal protein L34 [K02914]
* rpmI (KWG56_17395): 50S ribosomal protein L35 [K02916]
* ykgO (KWG56_09495): type B 50S ribosomal protein L36 [K02919]
